# D-Glucarate and D-Galactarate Degradation (SMP0386115, PW394728)

Organism: Escherichia coli (strain SE11)
Category: Metabolite Pathway / Metabolic
Propagated by homology from SMP0000816

## Summary
Galactarate is a naturally occurring dicarboxylic acid analog of D-galactose. E. coli can use both diacid sugars galactarate and D-glucarate as the sole source of carbon for growth. The initial step in the degradation of galactarate is its dehydration to 5-dehydro-4-deoxy-D-glucarate(2--) by galactarate dehydratase. Glucaric acid can also be dehydrated by a glucarate dehydratase resulting in water and 5-dehydro-4-deoxy-D-glucarate(2--). The 5-dehydro-4-deoxy-D-glucarate(2--) is then metabolized by a alpha-dehydro-beta-deoxy-D-glucarate aldolase resulting in pyruvic acid and a tartonate semialdehyde. Pyruvic acid interacts with coenzyme A through a NAD driven Pyruvate dehydrogenase complex resulting in a carbon dioxide, an NADH and an acetyl-CoA. The tartronate semialdehyde interacts with a hydrogen ion through a NADPH driven tartronate semialdehyde reductase resulting in a NADP and a glyceric acid. The glyceric acid is phosphorylated by an ATP-driven glycerate kinase 2 resulting in an ADP, a hydrogen ion and a 2-phosphoglyceric acid. The latter compound is dehydrated by an enolase resulting in the release of water and a phosphoenolpyruvic acid. The phosphoenolpyruvic acid interacts with a hydrogen ion through an ADP driven pyruvate kinase resulting in an ATP and a pyruvic acid. The pyruvic acid then interacts with water and an ATP through a phosphoenolpyruvate synthetase resulting in the release of a hydrogen ion, a phosphate, an AMP and a Phosphoenolpyruvic acid.

## Compounds and other labels in the diagram
2-Dehydro-3-deoxy-D-glucarate; 2-Phosphoglyceric acid; 5-dehydro-4-deoxy-D-glucarate(2−); Acetyl-CoA; D-Glucaric acid; Galactaric acid; Glyceric acid; NAD; NADH; NADP; NADPH; Phosphoenolpyruvic acid; Pyruvic acid; Tartronate semialdehyde

## Reactions among these elements
1. Phosphoenolpyruvic acid + Adenosine diphosphate + Hydrogen Ion => Adenosine triphosphate + Pyruvic acid; catalysed by pyruvate kinase, Pyruvate kinase